Signal amplification

Organism: Saccharomyces cerevisiae
Source: Reactome R-SCE-392518

Inferred computationally, by protein orthology, from the curated human pathway; names of forms and residue numbers follow that pathway's proteins.

Evidence (PubMed): 18077812, 11511514, 12681240, 16543958, 17059469

Parent pathway: Platelet activation, signaling and aggregation
Contains the pathways:
- ADP signalling through P2Y purinoceptor 1

Participating genes (sub-pathways included) (5): HOG1, PLB1, PLB2, PLB3, SPO1